Organism: Trochodendron aralioides
Source: MapMan bin assignment (PLAZA 5.0)

Genes assigned to this bin (2):
- TAR374G0010
- TAR374G0951

MapMan bin: Protein translocation > nucleus > nucleocytoplasmic transport > nuclear pore complex (NPC) > outer ring > scaffold nucleoporin (ELYS)
Identifier: 23.5.1.1.1.10
Parent bin: Protein translocation > nucleus > nucleocytoplasmic transport > nuclear pore complex (NPC) > outer ring
